A KEGG organism pathway
Organism: Flavobacterium ammoniigenes (Prokaryotes > Bacteria > Bacteroidota > Flavobacterium)
Projected from a reference pathway through KEGG orthologs, so not all of it need apply to this organism.

Reaction sequence 1
Step 1: L-Aspartate => 4-Phospho-L-aspartate. ATP + L-Aspartate <=> ADP + 4-Phospho-L-aspartate (R00480, EC 2.7.2.4). Catalysed by aspartate kinase: lysC (GENT5_02910); bifunctional aspartokinase / homoserine dehydrogenase 1: thrA_1 (GENT5_08620), thrA_2 (GENT5_17520).
Step 2: 4-Phospho-L-aspartate => L-Aspartate 4-semialdehyde. L-Aspartate 4-semialdehyde + Orthophosphate + NADP+ <=> 4-Phospho-L-aspartate + NADPH + H+ (R02291, EC 1.2.1.11). Catalysed by aspartate-semialdehyde dehydrogenase: asd (GENT5_07580).
Step 3: L-Aspartate 4-semialdehyde => (2S,4S)-4-Hydroxy-2,3,4,5-tetrahydrodipicolinate. L-Aspartate 4-semialdehyde + Pyruvate <=> (2S,4S)-4-Hydroxy-2,3,4,5-tetrahydrodipicolinate + H2O (R10147, EC 4.3.3.7). Catalysed by 4-hydroxy-tetrahydrodipicolinate synthase: dapA (GENT5_14920).
Step 4: (2S,4S)-4-Hydroxy-2,3,4,5-tetrahydrodipicolinate => 2,3,4,5-Tetrahydrodipicolinate. 2,3,4,5-Tetrahydrodipicolinate + NAD+ + H2O <=> (2S,4S)-4-Hydroxy-2,3,4,5-tetrahydrodipicolinate + NADH + H+ (R04198, EC 1.17.1.8). Catalysed by 4-hydroxy-tetrahydrodipicolinate reductase: dapB (GENT5_10970). Alternatively: 2,3,4,5-Tetrahydrodipicolinate + NADP+ + H2O <=> (2S,4S)-4-Hydroxy-2,3,4,5-tetrahydrodipicolinate + NADPH + H+ (R04199, EC 1.17.1.8). Catalysed by 4-hydroxy-tetrahydrodipicolinate reductase: dapB.
Step 5: 2,3,4,5-Tetrahydrodipicolinate <=> LL-2,6-Diaminoheptanedioate. LL-2,6-Diaminoheptanedioate + 2-Oxoglutarate <=> 2,3,4,5-Tetrahydrodipicolinate + L-Glutamate + H2O (R07613, EC 2.6.1.83). Catalysed by LL-diaminopimelate aminotransferase: aspC3 (GENT5_08790).
Step 6: LL-2,6-Diaminoheptanedioate <=> meso-2,6-Diaminoheptanedioate (R02735, EC 5.1.1.7). Catalysed by diaminopimelate epimerase: dapF (GENT5_00120).
Step 7: meso-2,6-Diaminoheptanedioate => L-Lysine. meso-2,6-Diaminoheptanedioate <=> L-Lysine + CO2 (R00451, EC 4.1.1.20). Catalysed by diaminopimelate decarboxylase: GENT5_18590.

Reaction sequence 2 (genes listed for only part of it)
Step 1: L-Aspartate => 4-Phospho-L-aspartate. Reaction R00480 (lysC, thrA_1, thrA_2), as in step 1 of reaction sequence 1.
Step 2: 4-Phospho-L-aspartate => L-Aspartate 4-semialdehyde. Reaction R02291 (asd), as in step 2 of reaction sequence 1.
Step 3: L-Aspartate 4-semialdehyde => (2S,4S)-4-Hydroxy-2,3,4,5-tetrahydrodipicolinate. Reaction R10147 (dapA), as in step 3 of reaction sequence 1.
Step 4: (2S,4S)-4-Hydroxy-2,3,4,5-tetrahydrodipicolinate => 2,3,4,5-Tetrahydrodipicolinate. Reaction R04198 (dapB), as in step 4 of reaction sequence 1. Alternatively: Reaction R04199 (dapB), as in step 4 of reaction sequence 1.
Step 5: 2,3,4,5-Tetrahydrodipicolinate => N-Succinyl-2-L-amino-6-oxoheptanedioate. Succinyl-CoA + 2,3,4,5-Tetrahydrodipicolinate + H2O <=> CoA + N-Succinyl-2-L-amino-6-oxoheptanedioate (R04365, EC 2.3.1.117). Catalysed by 2,3,4,5-tetrahydropyridine-2,6-dicarboxylate N-succinyltransferase: dapD (GENT5_12580).
Step 6: N-Succinyl-2-L-amino-6-oxoheptanedioate <=> N-Succinyl-LL-2,6-diaminoheptanedioate. N-Succinyl-LL-2,6-diaminoheptanedioate + 2-Oxoglutarate <=> N-Succinyl-2-L-amino-6-oxoheptanedioate + L-Glutamate (R04475, EC 2.6.1.17). Catalysed by acetylornithine/N-succinyldiaminopimelate aminotransferase: argD (GENT5_12800), GENT5_15090.
Step 7: N-Succinyl-LL-2,6-diaminoheptanedioate => LL-2,6-Diaminoheptanedioate. Reaction R02734. No gene is listed for this step.
Step 8: LL-2,6-Diaminoheptanedioate <=> meso-2,6-Diaminoheptanedioate. Reaction R02735 (dapF), as in step 6 of reaction sequence 1.
Step 9: meso-2,6-Diaminoheptanedioate => L-Lysine. Reaction R00451 (GENT5_18590), as in step 7 of reaction sequence 1.

Further reactions
* meso-2,6-Diaminoheptanedioate => UDP-N-acetylmuramoyl-L-alanyl-gamma-D-glutamyl-meso-2,6-diaminopimelate. ATP + UDP-N-acetylmuramoyl-L-alanyl-D-glutamate + meso-2,6-Diaminoheptanedioate <=> ADP + Orthophosphate + UDP-N-acetylmuramoyl-L-alanyl-gamma-D-glutamyl-meso-2,6-diaminopimelate (R02788, EC 6.3.2.13). Catalysed by UDP-N-acetylmuramoyl-L-alanyl-D-glutamate--2,6-diaminopimelate ligase: murE (GENT5_01450).
* UDP-N-acetylmuramoyl-L-alanyl-gamma-D-glutamyl-meso-2,6-diaminopimelate => UDP-N-acetylmuramoyl-L-alanyl-D-glutamyl-6-carboxy-L-lysyl-D-alanyl-D-alanine. ATP + UDP-N-acetylmuramoyl-L-alanyl-gamma-D-glutamyl-meso-2,6-diaminopimelate + D-Alanyl-D-alanine <=> ADP + Orthophosphate + UDP-N-acetylmuramoyl-L-alanyl-D-glutamyl-6-carboxy-L-lysyl-D-alanyl-D-alanine (R04617, EC 6.3.2.10). Catalysed by Alr-MurF fusion protein: mur_alr (GENT5_07560); UDP-N-acetylmuramoyl-tripeptide--D-alanyl-D-alanine ligase: murF (GENT5_09120).
* L-Homoserine <=> L-Aspartate 4-semialdehyde. L-Homoserine + NAD+ <=> L-Aspartate 4-semialdehyde + NADH + H+ (R01773, EC 1.1.1.3). Catalysed by bifunctional aspartokinase / homoserine dehydrogenase 1: thrA_1, thrA_2.
* L-Homoserine <=> L-Aspartate 4-semialdehyde. L-Homoserine + NADP+ <=> L-Aspartate 4-semialdehyde + NADPH + H+ (R01775, EC 1.1.1.3). Catalysed by bifunctional aspartokinase / homoserine dehydrogenase 1: thrA_1, thrA_2.

Name of this pathway: Lysine biosynthesis - Flavobacterium ammoniigenes
KEGG pathway fan00300
Class: Metabolism > Amino acid metabolism

Modules complete in this genome
* Lysine biosynthesis, DAP aminotransferase pathway, aspartate => lysine (M00527)
